A KEGG organism pathway
Organism: Streptomyces hundungensis (Prokaryotes > Bacteria > Actinomycetota > Streptomyces)
Genes are placed on KEGG's reference pathway by orthology. The organism may not use every step.

[Reactions]
* Vitamin D3 => Calcidiol. Vitamin D3 + Oxygen + 2 Reduced ferredoxin + 2 H+ <=> Calcidiol + 2 Oxidized ferredoxin + H2O (R11458, EC 1.14.15.22). Catalysed by vitamin D 1,25-hydroxylase: DWB77_06762.
* Calcidiol => Calcitriol. Calcidiol + Oxygen + 2 Reduced ferredoxin + 2 H+ <=> Calcitriol + 2 Oxidized ferredoxin + H2O (R11459, EC 1.14.15.22). Catalysed by vitamin D 1,25-hydroxylase: DWB77_06762.

Name of this pathway: Steroid biosynthesis - Streptomyces hundungensis
KEGG pathway shun00100
Class: Metabolism > Lipid metabolism
